L-isoleucine biosynthesis in Sulfurimonas gotlandica GD1

Class: Amino-acid biosynthesis. Proteins placed by automatic annotation (unreviewed entries).

Sub-pathway: 2-oxobutanoate from L-threonine
Step 1 of 1: L-serine ammonia-lyase (EC 4.3.1.17). Genes: SMGD1_2622 (B6BK52)
  L-serine = pyruvate + NH4(+) [RHEA:19169]

Sub-pathway: L-isoleucine from 2-oxobutanoate
Step 1 of 4: acetolactate synthase (EC 2.2.1.6). Genes: ilvI (SMGD1_2624, B6BK54), ilvH (SMGD1_2625, B6BK55)
  2 pyruvate + H(+) = (2S)-2-acetolactate + CO2 [RHEA:25249]
Step 2 of 4: ketol-acid reductoisomerase (NADP(+)) (EC 1.1.1.86); ketol-acid reductoisomerase [NAD(P)(+)] (EC 1.1.1.383). Genes: ilvC (SMGD1_1905, B6BIR8)
  (2R)-2,3-dihydroxy-3-methylbutanoate + NADP(+) = (2S)-2-acetolactate + NADPH + H(+) [RHEA:22068]
  (2R,3R)-2,3-dihydroxy-3-methylpentanoate + NADP(+) = (S)-2-ethyl-2-hydroxy-3-oxobutanoate + NADPH + H(+) [RHEA:13493]
Step 3 of 4: dihydroxy-acid dehydratase (EC 4.2.1.9). Genes: ilvD (SMGD1_1498, B6BHM4)
  (2R)-2,3-dihydroxy-3-methylbutanoate = 3-methyl-2-oxobutanoate + H2O [RHEA:24809]
  (2R,3R)-2,3-dihydroxy-3-methylpentanoate = (S)-3-methyl-2-oxopentanoate + H2O [RHEA:27694]
Step 4 of 4: branched-chain-amino-acid transaminase (EC 2.6.1.42). Genes: ilvE (SMGD1_1630, B6BI02)
  L-isoleucine + 2-oxoglutarate = (S)-3-methyl-2-oxopentanoate + L-glutamate [RHEA:24801]
  L-valine + 2-oxoglutarate = 3-methyl-2-oxobutanoate + L-glutamate [RHEA:24813]
  L-leucine + 2-oxoglutarate = 4-methyl-2-oxopentanoate + L-glutamate [RHEA:18321]
